GMP biosynthesis in Pararhodobacter oceanensis

Class: Purine metabolism. Proteins placed by automatic annotation (unreviewed entries).

Sub-pathway: GMP from XMP (L-Gln route)
Step 1 of 1: GMP synthase (glutamine-hydrolyzing) (EC 6.3.5.2). Genes: guaA (DDE20_02180, A0A2T8HZP3)
  XMP + L-glutamine + ATP + H2O = GMP + L-glutamate + AMP + diphosphate + 2 H(+) [RHEA:11680]
